Organism: Coffea arabica. Proteins placed by automatic annotation (unreviewed entries).

Member: diacylglycerol O-acyltransferase (EC 2.3.1.20). Genes: LOC113687577 (A0A6P6S474)
  an acyl-CoA + a 1,2-diacyl-sn-glycerol = a triacyl-sn-glycerol + CoA [RHEA:10868]
Member: diacylglycerol O-acyltransferase (EC 2.3.1.20); long-chain-alcohol O-fatty-acyltransferase (EC 2.3.1.75). Genes: LOC113688093 (A0A6P6S6M7), LOC113688289 (A0A6P6S6U8), LOC113690815 (A0A6P6SFU4), LOC113691020 (A0A6P6SGL7), LOC113726448 (A0A6P6VTZ2), LOC113731441 (A0A6P6WBC5)
  an acyl-CoA + a 1,2-diacyl-sn-glycerol = a triacyl-sn-glycerol + CoA [RHEA:10868]
  a long chain fatty alcohol + a fatty acyl-CoA = a long-chain alcohol wax ester + CoA [RHEA:38443]
Other members. Genes: LOC113694047 (A0A6P6SSC4), LOC113696100 (A0A6P6SZY0)

Pathway: triacylglycerol biosynthesis (glycerolipid metabolism) in Coffea arabica.
